Methionine biosynthesis in Leptospirillum ferriphilum ML-04

Genome GCF_000299235.1 (Other_Bacteria); 5 of 10 orthologous groups present.

- ThrA, Homoserine dehydrogenase (COG0460; EC 1.1.1.3): LFML04_RS06230 (WP_014961022.1, 443 aa)
  (1) L-homoserine + NAD(+) = L-aspartate 4-semialdehyde + NADH + H(+). (2) L-homoserine + NADP(+) = L-aspartate 4-semialdehyde + NADPH + H(+)
- MetC, Cystathionine gamma-synthase (COG0626; EC 2.5.1.48): LFML04_RS01760 (WP_014960124.1, 401 aa)
  O-succinyl-L-homoserine + L-cysteine = L,L-cystathionine + succinate + H(+)
- MetH1, Methionine synthase I (cobalamin-dependent), methyltransferase domain (COG0646; EC 2.1.1.13): LFML04_RS05005 (WP_014960776.1, 815 aa)
  (6S)-5-methyl-5,6,7,8-tetrahydrofolate + L-homocysteine = (6S)-5,6,7,8-tetrahydrofolate + L-methionine
- MetH2, Methionine synthase I, cobalamin-binding domain (COG1410; EC 2.1.1.13): LFML04_RS05005 (WP_014960776.1, 815 aa)
  (6S)-5-methyl-5,6,7,8-tetrahydrofolate + L-homocysteine = (6S)-5,6,7,8-tetrahydrofolate + L-methionine
- MetK, S-adenosylmethionine synthetase (COG0192; EC 2.5.1.6): LFML04_RS04270 (WP_014960626.1, 385 aa)
  L-methionine + ATP + H2O = S-adenosyl-L-methionine + phosphate + diphosphate
Not found in this genome: MetA (COG1897), MET2 (COG2021), MET17 (COG2873), MetE (COG0620), MetK2 (COG1812)
